DNA replication in Litorimonas taeanensis

Class: Genetic information processing. Proteins placed by automatic annotation (unreviewed entries).

Member: ribonucleoside-diphosphate reductase (EC 1.17.4.1). Genes: DES40_2615 (A0A420WFQ9), DES40_1415 (A0A420WM15)
  a 2'-deoxyribonucleoside 5'-diphosphate + [thioredoxin]-disulfide + H2O = a ribonucleoside 5'-diphosphate + [thioredoxin]-dithiol [RHEA:23252]
